Pathway: Degradation of flavonoids - Amycolatopsis coloradensis
KEGG pathway acor00946
Organism: Amycolatopsis coloradensis (Prokaryotes > Bacteria > Actinomycetota > Amycolatopsis)
Genes are placed on KEGG's reference pathway by orthology. The organism may not use every step.
Only part of this genome's gene assignments is listed here.
Class: Metabolism > Biosynthesis of other secondary metabolites

Flavonoids are polyphenolic compounds with the C6-C3-C6 skeleton structure. Natural flavonoids, including their O-glycoside and C-glycoside forms, are synthesized as plant secondary metabolites and thus ubiquitously found in foods of plant origin. Because of the potential health benefits of dietary flavonoids, there has been much interest in characterizing the involvement of gut microbiome and identifying key metabolites and their interactions. For example, equol metabolized from soy products is known to have estrogenic activity.

Reactions
Daidzin => Daidzein. Daidzin + H2O <=> Daidzein + beta-D-Glucose (R13051, EC 3.2.1.21). Catalysed by beta-glucosidase: LCL61_19680, LCL61_22960.
Genistin => Genistein. Genistin + H2O <=> Genistein + beta-D-Glucose (R13052, EC 3.2.1.21). Catalysed by beta-glucosidase: LCL61_19680, LCL61_22960.
Isoquercitrin => Quercetin. Isoquercitrin + H2O <=> Quercetin + beta-D-Glucose (R13065, EC 3.2.1.21). Catalysed by beta-glucosidase: LCL61_19680, LCL61_22960.
Naringenin 7-O-beta-D-glucoside => Naringenin. Naringenin 7-O-beta-D-glucoside + H2O <=> Naringenin + beta-D-Glucose (R13081, EC 3.2.1.21). Catalysed by beta-glucosidase: LCL61_19680, LCL61_22960.
